GMP biosynthesis in Flavobacterium silvisoli

Class: Purine metabolism. Proteins placed by automatic annotation (unreviewed entries).

Sub-pathway: GMP from XMP (L-Gln route)
Step 1 of 1: GMP synthase (glutamine-hydrolyzing) (EC 6.3.5.2). Genes: guaA (EZL74_08945, A0A4Q9YVK9)
  XMP + L-glutamine + ATP + H2O = GMP + L-glutamate + AMP + diphosphate + 2 H(+) [RHEA:11680]
